Heme O biosynthesis in Leptospira fletcheri

Class: Porphyrin-containing compound metabolism. Proteins placed by automatic annotation (unreviewed entries).

Sub-pathway: heme O from protoheme
Step 1 of 1: heme o synthase (EC 2.5.1.141). Genes: cyoE (EHO60_06265, A0A4R9GGX6)
  heme b + (2E,6E)-farnesyl diphosphate + H2O = Fe(II)-heme o + diphosphate [RHEA:28070]
